Pathway: Chlorocyclohexane and chlorobenzene degradation - Gloeothece citriformis
KEGG pathway cyc00361
Organism: Gloeothece citriformis (Prokaryotes > Bacteria > Cyanobacteriota > Gloeothece)
The steps and any description are KEGG's general ones. This genome's genes are matched to them by orthology.
Class: Metabolism > Xenobiotics biodegradation and metabolism

[Reactions]
- 2,5-Dichloro-carboxymethylenebut-2-en-4-olide => 2,5-Dichloro-4-oxohex-2-enedioate. 2,5-Dichloro-carboxymethylenebut-2-en-4-olide + H2O <=> 2,5-Dichloro-4-oxohex-2-enedioate (R06835, EC 3.1.1.45). Catalysed by carboxymethylenebutenolidase: PCC7424_1212, PCC7424_1279, PCC7424_4626.
- cis-2-Chloro-4-carboxymethylenebut-2-en-1,4-olide => 2-Chloromaleylacetate. cis-2-Chloro-4-carboxymethylenebut-2-en-1,4-olide + H2O <=> 2-Chloromaleylacetate (R05511, EC 3.1.1.45). Catalysed by carboxymethylenebutenolidase: PCC7424_1212, PCC7424_1279, PCC7424_4626.
- trans-4-Carboxymethylenebut-2-en-4-olide => 2-Maleylacetate. trans-4-Carboxymethylenebut-2-en-4-olide + H2O <=> 2-Maleylacetate (R06838, EC 3.1.1.45). Catalysed by carboxymethylenebutenolidase: PCC7424_1212, PCC7424_1279, PCC7424_4626.
- cis-4-Carboxymethylenebut-2-en-4-olide => 2-Maleylacetate. cis-4-Carboxymethylenebut-2-en-4-olide + H2O <=> 2-Maleylacetate (R03893, EC 3.1.1.45). Catalysed by carboxymethylenebutenolidase: PCC7424_1212, PCC7424_1279, PCC7424_4626.
- Protoanemonin => cis-Acetylacrylate. Protoanemonin + H2O <=> cis-Acetylacrylate (R05510, EC 3.1.1.45). Catalysed by carboxymethylenebutenolidase: PCC7424_1212, PCC7424_1279, PCC7424_4626.
- 2,3,5-Trichlorodienelactone => 2,3,5-Trichloromaleylacetate. 2,3,5-Trichlorodienelactone + H2O <=> 2,3,5-Trichloromaleylacetate (R09136, EC 3.1.1.45). Catalysed by carboxymethylenebutenolidase: PCC7424_1212, PCC7424_1279, PCC7424_4626.
